Organism: Rattus norvegicus (translated from human by orthology)

Regulation collected from pathway and interaction resources:
1. Esr1 regulates transcription of [this gene product] [HTRIdb; PMID 18414489]
2. Sp1 (Transcription factor Sp1) induces transcription of [this gene product] [ExTRI, TRRUST, DoRothEA confidence D; PMID 22682030]
3. Sp3 induces transcription of [this gene product] [ExTRI, TRRUST, DoRothEA confidence D; PMID 22682030]
4. Binding partners, no direction known: A0A8I5ZXS9 [HuRI, IntAct; PMID 32296183]; [this gene product] [HINT, HPRD; PMID 11092768]; Cenpk [HINT, HuRI, IntAct; PMID 33961781, 35420891, 35525244, 36085283, 25416956, 32296183]; Ndc80 [HINT, HuRI, IntAct, SPIKE; PMID 15713649, 33961781, 32296183, 17145710]

Target: Cenph
Identifier: F1M389